One subsystem of AGORA2 Bacteroides stercoris ERR2230142, a genome-scale metabolic model of Bacteroides stercoris ERR2230142, version 2.01: 12 reactions and 15 genes.

1. D-Fructose 1-Phosphate D-Glyceraldehyde-3-Phosphate-Lyase, EC 4.1.2.13
   D-Fructose 1-phosphate <=> Dihydroxyacetone phosphate + D-Glyceraldehyde  (cytosol)
   Genes: ERR2230142.contigs.RAST.CDS.400

2. Rhamnulose-1-phosphate aldolase, EC 4.1.2.19
   L-Rhamnulose 1-phosphate <=> Dihydroxyacetone phosphate + (S)-lactaldehyde  (cytosol)
   Genes: ERR2230142.contigs.RAST.CDS.2127

3. Hexokinase (D-Mannose:ATP), EC 2.7.1.1, 2.7.1.7
   ATP + D-Mannose => ADP + proton + D-Mannose 6-phosphate  (cytosol)

4. Mannose-6-Phosphate Isomerase, EC 5.3.1.8
   D-Mannose 6-phosphate <=> D-Fructose 6-phosphate  (cytosol)
   Genes: ERR2230142.contigs.RAST.CDS.1504

5. Phosphomannomutase, EC 5.4.2.8
   D-Mannose 1-phosphate <=> D-Mannose 6-phosphate  (cytosol)
   Genes: ERR2230142.contigs.RAST.CDS.3204

6. Mannose-1-Phosphate Guanylyltransferase (GDP), EC 2.7.7.22
   GDP + proton + D-Mannose 1-phosphate => GDP-alpha-D-mannose(2-) + hydrogenphosphate  (cytosol)
   Genes: ERR2230142.contigs.RAST.CDS.1798 or ERR2230142.contigs.RAST.CDS.337

7. GDP-D-Mannose Dehydratase, EC 4.2.1.47
   GDP-alpha-D-mannose(2-) => GDP-4-dehydro-6-deoxy-alpha-D-mannose(2-) + Water  (cytosol)
   Genes: ERR2230142.contigs.RAST.CDS.331 or ERR2230142.contigs.RAST.CDS.546

8. GDP-L-Fucose Synthase, EC 1.1.1.271
   GDP-4-dehydro-6-deoxy-alpha-D-mannose(2-) + proton + Nicotinamide adenine dinucleotide phosphate - reduced => GDP-L-fucose(2-) + Nicotinamide adenine dinucleotide phosphate  (cytosol)
   Genes: ERR2230142.contigs.RAST.CDS.547 or ERR2230142.contigs.RAST.CDS.334

9. L-rhamnose isomerase, EC 5.3.1.14
   L-Rhamnose <=> L-Rhamnulose  (cytosol)
   Genes: ERR2230142.contigs.RAST.CDS.2129

10. rhamnulokinase, EC 2.7.1.5
   ATP + L-Rhamnulose => ADP + proton + L-Rhamnulose 1-phosphate  (cytosol)
   Genes: ERR2230142.contigs.RAST.CDS.2130

11. xylose isomerase, EC 5.3.1.5
   D-glucose <=> D-Fructose  (cytosol)
   Genes: ERR2230142.contigs.RAST.CDS.1318

12. Hexokinase (D-Fructose:ATP), EC 2.7.1.1, 2.7.1.4
   ATP + D-Fructose => ADP + D-Fructose 6-phosphate + proton  (cytosol)
   Genes: ERR2230142.contigs.RAST.CDS.1687 or ERR2230142.contigs.RAST.CDS.2506

Subsystem: Fructose and mannose metabolism